Gluconeogenesis in Pullulanibacillus pueri

Class: Carbohydrate biosynthesis. Proteins placed by automatic annotation (unreviewed entries).

Member: fructose-bisphosphatase (EC 3.1.3.11). Genes: fbp (GCM10007096_33470, A0A8J2ZZJ2)
  beta-D-fructose 1,6-bisphosphate + H2O = beta-D-fructose 6-phosphate + phosphate [RHEA:11064]
Member: glucose-6-phosphate isomerase (EC 5.3.1.9). Genes: pgi (GCM10007096_03850, A0A8J2ZRZ4)
  alpha-D-glucose 6-phosphate = beta-D-fructose 6-phosphate [RHEA:11816]
Member: triose-phosphate isomerase (EC 5.3.1.1). Genes: tpiA (GCM10007096_05870, A0A8J2ZU14)
  D-glyceraldehyde 3-phosphate = dihydroxyacetone phosphate [RHEA:18585]
Member: L-serine ammonia-lyase (EC 4.3.1.17). Genes: sdhB (GCM10007096_03410, A0A8J2ZS76)
  L-serine = pyruvate + NH4(+) [RHEA:19169]
